TRNA-queuosine biosynthesis in Legionella septentrionalis

Class: tRNA modification. Proteins placed by automatic annotation (unreviewed entries).

Member: preQ1 synthase (EC 1.7.1.13). Genes: queF (EKM59_06720, A0A3S0XG48)
  7-aminomethyl-7-carbaguanine + 2 NADP(+) = 7-cyano-7-carbaguanine + 2 NADPH + 3 H(+) [RHEA:13409]
Member: S-adenosylmethionine:tRNA ribosyltransferase-isomerase (EC 2.4.99.17). Genes: queA (EKM59_06785, A0A433JIX0)
  7-aminomethyl-7-carbaguanosine(34) in tRNA + S-adenosyl-L-methionine = epoxyqueuosine(34) in tRNA + adenine + L-methionine + 2 H(+) [RHEA:32155]
Member: epoxyqueuosine reductase (EC 1.17.99.6). Genes: queH (EKM59_02205, A0A433JLJ8)
  epoxyqueuosine(34) in tRNA + AH2 = queuosine(34) in tRNA + A + H2O [RHEA:32159]
